D-alanine biosynthesis in Anaerovirgula multivorans

Class: Amino-acid biosynthesis. Proteins placed by automatic annotation (unreviewed entries).

Sub-pathway: D-alanine from L-alanine
Step 1 of 1: alanine racemase (EC 5.1.1.1). Genes: SAMN05446037_100438 (A0A239BQ62)
  L-alanine = D-alanine [RHEA:20249]
